Organism: Homo sapiens
Evidence: text mining, prediction, high-throughput screens or automatic expansion of pathway diagrams; not curated as such by hand

Text-mined or predicted regulation:
Transcription factors without a cited paper, each regulates transcription of [this gene product]: CTCF, EGR1, ETS1, HNF4A, SPI1, TP53 [PAZAR, DoRothEA confidence D]; GABPA [ENCODE-proximal]; GATA2 [JASPAR, PAZAR, DoRothEA confidence C]; GATA3 [HOCOMOCO, PAZAR, DoRothEA confidence C]; NR2C2, ZC3H8 [ReMap, DoRothEA confidence D]; STAT1 [ARACNe-GTEx, PAZAR, DoRothEA confidence D]

Target: FAM114A2
Identifier: Q9NRY5
Protein name: Protein FAM114A2